AGORA2 Virgibacillus massiliensis Vm 5: Inositol phosphate metabolism
Organism: Virgibacillus massiliensis Vm 5
5 reactions and 3 genes.

1. Myo-Inositol 1-Phosphatase, EC 3.1.3.25
   Water + 1D-myo-inositol 1-phosphate(2-) => myo-inositol + hydrogenphosphate  (cytosol)
   Genes: BN990_RS12270

2. inositol 2 dehydrogenase, EC 1.1.1.18
   myo-inositol + Nicotinamide adenine dinucleotide => 2-Inosose + proton + Nicotinamide adenine dinucleotide - reduced  (cytosol)
   Genes: BN990_RS03565

3. 2-Inosose dehydratase, EC 4.2.1.44
   2-Inosose => D-2,3-Diketo 4-deoxy-epi-inositol + Water  (cytosol)
   Genes: BN990_RS03515

4. Myo-Inositol 3-Phosphatase, EC 3.1.3.25
   Water + 1D-myo-inositol 3-phosphate(2-) => myo-inositol + hydrogenphosphate  (cytosol)
   Genes: BN990_RS12270

5. Myo-Inositol 4-Phosphatase, EC 3.1.3.25
   Water + 1D-myo-inositol 4-phosphate(2-) => myo-inositol + hydrogenphosphate  (cytosol)
   Genes: BN990_RS12270

Genes: BN990_RS03515, BN990_RS03565, BN990_RS12270